Others in Escherichia coli ERR2221221
Subsystem of AGORA2 Escherichia coli ERR2221221, a genome-scale metabolic model of Escherichia coli ERR2221221, version 2.01. It holds 4 reactions and 4 genes.

1. Carnityl-CoA dehydratse, EC 4.2.1.149
   L-Carnitinyl-CoA ⇌ crotonobetainyl-CoA + H2O  (cytosol)
   Genes: ERR2221221.contigs.RAST.CDS.2134

2. 2,3-dihydroxybenzoate adenylate synthase, EC 2.7.7.58
   2,3-Dihydroxybenzoate + ATP + H+ → (2,3-Dihydroxybenzoyl)adenylate + Diphosphate  (cytosol)
   Genes: ERR2221221.contigs.RAST.CDS.3688

3. NADPH protein-disulfide oxidoreductase
   NADP+ + Protein dithiol ⇌ H+ + NADPH + Protein disulfide  (cytosol)
   Genes: ERR2221221.contigs.RAST.CDS.2379

4. Peptide-methionine thioredoxin-disulfide S-oxidoreductase
   H2O + Peptide-L-methionine + Oxidized thioredoxin ⇌ Peptide-L-methionine (R)-S-oxide + Reduced thioredoxin  (cytosol)
   Genes: ERR2221221.contigs.RAST.CDS.3860